Biosynthesis of D-series resolvins

Organism: Bos taurus
Source: Reactome R-BTA-9018676; GO: long-chain fatty acid biosynthetic process (GO:0042759)

Inferred computationally, by protein orthology, from the curated human pathway; names of forms and residue numbers follow that pathway's proteins.

Part of: Biosynthesis of DHA-derived SPMs

References, PMID: 20708099, 25359497

Steps in order:

Reaction 1: GPX4-2 reduces 17(S)-Hp-DHA to 17(S)-HDHA
Reaction: 17(S)-Hp-DHA + 2 GSH -> H2O + GSSG + 17(S)-HDHA
Compartment: cytosol
Enzyme or catalyst: GPX4-2, phospholipid-hydroperoxide glutathione peroxidase activity (EC 1.11.1.12)
Where:
  17(S)-Hp-DHA = (4Z,7Z,10Z,13Z,15E,17S,19Z)-17-hydroperoxydocosahexaenoate
  GSH = glutathionate(1-)
  GSSG = glutathione disulfide(2-)
References, PMID: 23201771, 24170573, 8605014
Follows, from another pathway: ALOX15 oxidises DHA to 17(S)-Hp-DHA (in Biosynthesis of DHA-derived SPMs)
Followed by: step 2, step 6

Reaction 2: ALOX5 oxidises 17(S)-HDHA to 7(S)-Hp-17(S)-HDHA
Reaction: O2 + 17(S)-HDHA -> 7(S)-Hp-17(S)-HDHA
Compartment: cytosol
Enzyme or catalyst: ALOX5(1-674), oxidoreductase activity, acting on single donors with incorporation of molecular oxygen (EC 1.13)
Where:
  7(S)-Hp-17(S)-HDHA = 7(S)-hydroperoxy-17(S)-hydroxydocosahexaenoic acid
References, PMID: 12391014
Followed by: step 3

Reaction 3: ALOX5 dehydrogenates 7(S)-Hp-17(S)-HDHA to 7S(8)-epoxy-17S-HDHA
Reaction: 7(S)-Hp-17(S)-HDHA + NADP+ -> NADPH + 7S(8)-epoxy-17(S)-HDHA
Compartment: cytosol
Enzyme or catalyst: ALOX5(1-674), oxidoreductase activity, acting on single donors with incorporation of molecular oxygen (EC 1.13)
Where:
  7S(8)-epoxy-17(S)-HDHA = 7S(8)-epoxy-17(S)-hydroxydocosahexaenoic acid
References, PMID: 6322165, 12391014
Followed by: step 4

Reaction 4: LTA4H:Zn2+ hydrolyses 7S(8)-epoxy-17(S)-HDHA to RvD1 or RvD2
Reaction: H2O + 7S(8)-epoxy-17(S)-HDHA -> RvD1, RvD2
Compartment: cytosol
Enzyme or catalyst: LTA4H:Zn2+, epoxide hydrolase activity (EC 3.3.2.10)
Where:
  RvD1, RvD2 = any of RvD1, RvD2
  RvD1 = resolvin D1(1-)
  RvD2 = resolvin D2(1-)
  LTA4H:Zn2+ = complex of LTA4H, Zn2+
References, PMID: 19865173, 18437155, 12391014, 17244615, 2995393
Followed by: step 5

Reaction 5: NAD(+) + resolvin D1 => 8-oxoresolvin D1 + H(+) + NADH
Reaction: RvD1 + NAD -> 17(S)-oxo-RvD1, 8-oxo-17(S)-RvD1 + H+ + NADH
Compartment: cytosol
Enzyme or catalyst: HPGD dimer, 15-hydroxyprostaglandin dehydrogenase (NAD+) activity (EC 1.1.1.141)
Where:
  17(S)-oxo-RvD1, 8-oxo-17(S)-RvD1 = any of 17(S)-oxo-RvD1, 8-oxo-17(S)-RvD1
  17(S)-oxo-RvD1 = 17-oxoresolvin D1(1-)
  8-oxo-17(S)-RvD1 = 8-oxoresolvin D1(1-)
  HPGD dimer = complex of 2 HPGD
References, PMID: 17244615

Reaction 6: ALOX5 oxidises 17(S)-HDHA to 4(S)-Hp-17(S)-HDHA
Reaction: O2 + 17(S)-HDHA -> 4(S)-Hp-17(S)-HDHA
Compartment: cytosol
Enzyme or catalyst: ALOX5(1-674), oxidoreductase activity, acting on single donors with incorporation of molecular oxygen (EC 1.13)
Where:
  4(S)-Hp-17(S)-HDHA = 4(S)-hydroperoxy-17(S)-hydroxydocosahexaenoic acid
References, PMID: 12391014
Followed by: step 7

Reaction 7: ALOX5 dehydrogenates 4(S)-Hp-17(S)-HDHA to 4S(5)-epoxy-17(S)-HDHA
Reaction: 4(S)-Hp-17(S)-HDHA + NADP+ -> NADPH + 4S(5)-epoxy-17(S)-HDHA
Compartment: cytosol
Enzyme or catalyst: ALOX5(1-674), oxidoreductase activity, acting on single donors with incorporation of molecular oxygen (EC 1.13)
Where:
  4S(5)-epoxy-17(S)-HDHA = 4S(5)-epoxy-17(S)-hydroxydocosahexaenoic acid
References, PMID: 6322165, 12391014
Followed by: step 8

Reaction 8: LTA4H:Zn2+ hydrolyses 4S(5)-epoxy-17(S)-HDHA to RvD3 or RvD4
Reaction: H2O + 4S(5)-epoxy-17(S)-HDHA -> RvD3, RvD4
Compartment: cytosol
Enzyme or catalyst: LTA4H:Zn2+, epoxide hydrolase activity (EC 3.3.2.10)
Where:
  RvD3, RvD4 = any of RvD3, RvD4
  RvD3 = resolvin D3
  RvD4 = resolvin D4
References, PMID: 28980694, 23438748, 18437155, 26743932, 2995393

Genes (4): ALOX5, GPX4, HPGD, LTA4H